Pathway: Pyruvate metabolism - Colwellia psychrerythraea
KEGG pathway cps00620
Organism: Colwellia psychrerythraea (Prokaryotes > Bacteria > other Gammaproteobacteria > Colwellia)
Derived from the reference map by orthology, which does not show that the pathway is active here.
Class: Metabolism > Carbohydrate metabolism

## Pyruvate oxidation, pyruvate => acetyl-CoA (module M00307, complete in this genome)
1) Pyruvate + Thiamin diphosphate => 2-(alpha-Hydroxyethyl)thiamine diphosphate. Pyruvate + Thiamin diphosphate <=> 2-(alpha-Hydroxyethyl)thiamine diphosphate + CO2 (R00014, EC 1.2.4.1). Catalysed by pyruvate dehydrogenase E1 component: aceE (CPS_4808).
2) 2-(alpha-Hydroxyethyl)thiamine diphosphate + Enzyme N6-(lipoyl)lysine <=> [Dihydrolipoyllysine-residue acetyltransferase] S-acetyldihydrolipoyllysine + Thiamin diphosphate (R03270, EC 1.2.4.1). Catalysed by pyruvate dehydrogenase E1 component: aceE.
3) [Dihydrolipoyllysine-residue acetyltransferase] S-acetyldihydrolipoyllysine <=> Acetyl-CoA + Enzyme N6-(dihydrolipoyl)lysine. Acetyl-CoA + Enzyme N6-(dihydrolipoyl)lysine <=> CoA + [Dihydrolipoyllysine-residue acetyltransferase] S-acetyldihydrolipoyllysine (R02569, EC 2.3.1.12). Catalysed by pyruvate dehydrogenase E2 component (dihydrolipoyllysine-residue acetyltransferase): aceF (CPS_4806).
  Alternative to steps 1-3: Pyruvate => Acetyl-CoA. Pyruvate + CoA + NAD+ <=> Acetyl-CoA + CO2 + NADH + H+ (R00209, EC 1.2.1.104). Catalysed by pyruvate dehydrogenase E1 component: aceE; dihydrolipoyl dehydrogenase: CPS_0826, lpdA (CPS_4805); pyruvate dehydrogenase E2 component (dihydrolipoyllysine-residue acetyltransferase): aceF.
4) Enzyme N6-(dihydrolipoyl)lysine <=> Enzyme N6-(lipoyl)lysine. Enzyme N6-(dihydrolipoyl)lysine + NAD+ <=> Enzyme N6-(lipoyl)lysine + NADH + H+ (R07618, EC 1.8.1.4). Catalysed by dihydrolipoyl dehydrogenase: CPS_0826, lpdA.

## Phosphate acetyltransferase-acetate kinase pathway, acetyl-CoA => acetate (module M00579, complete in this genome)
1) Acetyl-CoA <=> Acetyl phosphate. Acetyl-CoA + Orthophosphate <=> CoA + Acetyl phosphate (R00230, EC 2.3.1.8). Catalysed by phosphate acetyltransferase: pta (CPS_3177).
2) Acetyl phosphate <=> Acetate. ATP + Acetate <=> ADP + Acetyl phosphate (R00315, EC 2.7.2.1). Catalysed by acetate kinase: ackA (CPS_3176).

## Further reactions
  (S)-Malate <=> Pyruvate + CO2. (S)-Malate + NADP+ <=> Pyruvate + CO2 + NADPH + H+ (R00216, EC 1.1.1.40). Catalysed by malate dehydrogenase (oxaloacetate-decarboxylating)(NADP+): CPS_0331, CPS_2051, CPS_4881.
  Oxaloacetate <=> (S)-Malate. (S)-Malate + NAD+ <=> Oxaloacetate + NADH + H+ (R00342, EC 1.1.1.37). Catalysed by malate dehydrogenase: mdh (CPS_4514).
  Pyruvate <=> Phosphoenolpyruvate. ATP + Pyruvate + H2O <=> AMP + Phosphoenolpyruvate + Orthophosphate (R00199, EC 2.7.9.2). Catalysed by pyruvate, water dikinase: ppsA (CPS_3011).
  Phosphoenolpyruvate => Pyruvate. ATP + Pyruvate <=> ADP + Phosphoenolpyruvate (R00200, EC 2.7.1.40). Catalysed by pyruvate kinase: pyk (CPS_2279).
  Acetyl phosphate => Acetate. Acetyl phosphate + H2O <=> Acetate + Orthophosphate (R00317, EC 3.6.1.7). Catalysed by acylphosphatase: CPS_2248.
  Acetate <=> Acetyl adenylate. ATP + Acetate <=> Diphosphate + Acetyl adenylate (R00316, EC 6.2.1.1). Catalysed by acetyl-CoA synthetase: acs (CPS_3955).
  Acetyl adenylate <=> Acetyl-CoA. Acetyl adenylate + CoA <=> AMP + Acetyl-CoA (R00236, EC 6.2.1.1). Catalysed by acetyl-CoA synthetase: acs.
  Acetyl-CoA => Acetoacetyl-CoA. 2 Acetyl-CoA <=> CoA + Acetoacetyl-CoA (R00238, EC 2.3.1.9). Catalysed by acetyl-CoA C-acetyltransferase: CPS_1605, CPS_2626.
  Acetyl-CoA => (S)-Malate. (S)-Malate + CoA <=> Acetyl-CoA + H2O + Glyoxylate (R00472, EC 2.3.3.9). Catalysed by malate synthase: glcB (CPS_1228), CPS_4874.
  (S)-Malate <=> Pyruvate. (S)-Malate + NAD+ <=> Pyruvate + CO2 + NADH + H+ (R00214, EC 1.1.1.38). Catalysed by malate dehydrogenase (oxaloacetate-decarboxylating): sfcA (CPS_4262).
  Acetyl-CoA => Malonyl-CoA. ATP + Acetyl-CoA + HCO3- <=> ADP + Orthophosphate + Malonyl-CoA (R00742, EC 6.4.1.2). Catalysed by acetyl-CoA carboxylase, biotin carboxylase subunit: accC (CPS_0946); acetyl-CoA carboxylase carboxyl transferase subunit alpha: accA (CPS_1571); acetyl-CoA carboxylase carboxyl transferase subunit beta: accD (CPS_3802); acetyl-CoA carboxylase biotin carboxyl carrier protein: accB (CPS_0947).
  Acetyl-CoA => alpha-Isopropylmalate. alpha-Isopropylmalate + CoA <=> Acetyl-CoA + 3-Methyl-2-oxobutanoic acid + H2O (R01213, EC 2.3.3.13). Catalysed by 2-isopropylmalate synthase: leuA (CPS_4208).
  (R)-Lactate => Pyruvate. (R)-Lactate + Acceptor <=> Pyruvate + Reduced acceptor (R00297, EC 1.1.99.6). Catalysed by D-lactate dehydrogenase: CPS_4686.
  Oxaloacetate <=> Phosphoenolpyruvate. ATP + Oxaloacetate <=> ADP + Phosphoenolpyruvate + CO2 (R00341, EC 4.1.1.49). Catalysed by phosphoenolpyruvate carboxykinase (ATP): pckA (CPS_4595).
  Phosphoenolpyruvate => Pyruvate. Nucleoside triphosphate + Pyruvate <=> NDP + Phosphoenolpyruvate (R02320, EC 2.7.1.40). Catalysed by pyruvate kinase: pyk.
  Oxaloacetate => Pyruvate. Oxaloacetate + 2 Sodium cation <=> Pyruvate + CO2 + 2 Sodium cation (R12212, EC 7.2.4.2). Catalysed by oxaloacetate decarboxylase (Na+ extruding) subunit alpha: oadA (CPS_1049); oxaloacetate decarboxylase (Na+ extruding) subunit gamma: oadG (CPS_1048); carboxybiotin decarboxylase: oadB (CPS_1050).
  (S)-Malate <=> Fumarate. (S)-Malate <=> Fumarate + H2O (R01082, EC 4.2.1.2). Catalysed by fumarate hydratase, class I: CPS_3613.
  (S)-Lactate => Pyruvate. (S)-Lactate + 2 Ferricytochrome c <=> Pyruvate + 2 Ferrocytochrome c + 2 H+ (R00196, EC 1.1.2.3). Catalysed by L-lactate dehydrogenase (cytochrome): CPS_2083.
  Acetaldehyde <=> Acetate. Acetaldehyde + NAD+ + H2O <=> Acetate + NADH + H+ (R00710, EC 1.2.1.3). Catalysed by aldehyde dehydrogenase (NAD+): CPS_0387, CPS_4669.
  Acetaldehyde <=> Acetate. Acetaldehyde + NADP+ + H2O <=> Acetate + NADPH + H+ (R00711, EC 1.2.1.-). Catalysed by aldehyde dehydrogenase: CPS_1885.
  Ethanol <=> Acetaldehyde. Ethanol + NAD+ <=> Acetaldehyde + NADH + H+ (R00754, EC 1.1.1.1). Catalysed by S-(hydroxymethyl)glutathione dehydrogenase / alcohol dehydrogenase: CPS_0817; alcohol dehydrogenase, propanol-preferring: CPS_3853.
  (R)-S-Lactoylglutathione => (R)-Lactate. (R)-S-Lactoylglutathione + H2O <=> Glutathione + (R)-Lactate (R01736, EC 3.1.2.6). Catalysed by hydroxyacylglutathione hydrolase: CPS_1999, CPS_3586.
  (R)-S-Lactoylglutathione <=> Methylglyoxal. (R)-S-Lactoylglutathione <=> Glutathione + Methylglyoxal (R02530, EC 4.4.1.5). Catalysed by lactoylglutathione lyase: gloA (CPS_2191).
  Ethanol <=> Acetaldehyde. Ethanol + 2 Ferricytochrome c <=> 2 Ferrocytochrome c + Acetaldehyde + 2 H+ (R05198, EC 1.1.2.8). Catalysed by alcohol dehydrogenase (cytochrome c): exaA (CPS_1887).

## Compounds on the reference map, across all species
Pyruvate; Acetyl-CoA; Acetate; Oxaloacetate; Succinate; Formate; Thiamin diphosphate; Phosphoenolpyruvate; Malonyl-CoA; Acetaldehyde; Fumarate; (S)-Malate; (S)-Lactate; Acetyl phosphate; (R)-Lactate; Acetoacetyl-CoA; (S)-Lactaldehyde; Ethanol; Methylglyoxal; (R)-Lactaldehyde; (R)-2-Hydroxybutane-1,2,4-tricarboxylate; (R)-2-Ethylmalate; alpha-Isopropylmalate; Acetylenedicarboxylate; (R)-S-Lactoylglutathione; 2-Hydroxyethylenedicarboxylate; 2-(alpha-Hydroxyethyl)thiamine diphosphate; Acetyl adenylate; 2-Propylmalate; Enzyme N6-(lipoyl)lysine; Enzyme N6-(dihydrolipoyl)lysine; [Dihydrolipoyllysine-residue acetyltransferase] S-acetyldihydrolipoyllysine

## Modules complete in this genome
  Phosphate acetyltransferase-acetate kinase pathway, acetyl-CoA => acetate (M00579)
  Pyruvate oxidation, pyruvate => acetyl-CoA (M00307)

## Related pathways
  Glycolysis / Gluconeogenesis; Citrate cycle (TCA cycle); Fatty acid biosynthesis; Alanine, aspartate and glutamate metabolism; Glycine, serine and threonine metabolism; Valine, leucine and isoleucine biosynthesis; Lysine biosynthesis; Glyoxylate and dicarboxylate metabolism; Propanoate metabolism; Butanoate metabolism; Nicotinate and nicotinamide metabolism
